L-proline degradation into L-glutamate in Nocardioides marmorisolisilvae

Class: Amino-acid degradation. Proteins placed by automatic annotation (unreviewed entries).

Sub-pathway: L-glutamate from L-proline
Step 1 of 2: proline dehydrogenase (EC 1.5.5.2). Genes: EFL95_02215 (A0A3N0E029)
  L-proline + a quinone = (S)-1-pyrroline-5-carboxylate + a quinol + H(+) [RHEA:23784]
Step 2 of 2: L-glutamate gamma-semialdehyde dehydrogenase (EC 1.2.1.88). Genes: pruA (EFL95_06105, A0A3N0DT46)
  L-glutamate 5-semialdehyde + NAD(+) + H2O = L-glutamate + NADH + 2 H(+) [RHEA:30235]
